beta-Alanine metabolism - Streptomyces dangxiongensis
KEGG pathway sdd00410
Organism: Streptomyces dangxiongensis (Prokaryotes > Bacteria > Actinomycetota > Streptomyces)
Derived from the reference map by orthology, which does not show that the pathway is active here.
Class: Metabolism > Metabolism of other amino acids

## Reactions
- Propanoyl-CoA <=> Propenoyl-CoA. Electron-transferring flavoprotein + Propanoyl-CoA <=> Reduced electron-transferring flavoprotein + Propenoyl-CoA (R04432, EC 1.3.8.1). Catalysed by butyryl-CoA dehydrogenase: D9753_06810, D9753_06815.
- Propenoyl-CoA <=> 3-Hydroxypropionyl-CoA. 3-Hydroxypropionyl-CoA <=> Propenoyl-CoA + H2O (R03045, EC 4.2.1.17). Catalysed by enoyl-CoA hydratase: D9753_10745; 3-hydroxyacyl-CoA dehydrogenase / enoyl-CoA hydratase / 3-hydroxybutyryl-CoA epimerase: D9753_05245.
- 3-Oxopropanoate => Acetyl-CoA. 3-Oxopropanoate + CoA + NAD+ <=> Acetyl-CoA + CO2 + NADH + H+ (R00705, EC 1.2.1.18, 1.2.1.27). Catalysed by malonate-semialdehyde dehydrogenase (acetylating) / methylmalonate-semialdehyde dehydrogenase: mmsA (D9753_23025).
- 3-Oxopropanoate => Acetyl-CoA. 3-Oxopropanoate + CoA + NADP+ <=> Acetyl-CoA + CO2 + NADPH + H+ (R00706, EC 1.2.1.18). Catalysed by malonate-semialdehyde dehydrogenase (acetylating) / methylmalonate-semialdehyde dehydrogenase: mmsA.
- beta-Alanine <=> 3-Oxopropanoate. beta-Alanine + 2-Oxoglutarate <=> 3-Oxopropanoate + L-Glutamate (R00908, EC 2.6.1.19, 2.6.1.55). Catalysed by 4-aminobutyrate aminotransferase: D9753_06185; 4-aminobutyrate aminotransferase / (S)-3-amino-2-methylpropionate transaminase / 5-aminovalerate transaminase: gabT (D9753_09770); taurine---2-oxoglutarate transaminase: D9753_16495.
- beta-Alanine => Pantothenate. ATP + (R)-Pantoate + beta-Alanine <=> AMP + Diphosphate + Pantothenate (R02473, EC 6.3.2.1). Catalysed by pantoate--beta-alanine ligase: D9753_15525.
- L-Aspartate => beta-Alanine. L-Aspartate <=> beta-Alanine + CO2 (R00489, EC 4.1.1.11, 4.1.1.15). Catalysed by aspartate 1-decarboxylase: D9753_03730; glutamate decarboxylase: D9753_15680.
- 5,6-Dihydrouracil <=> 3-Ureidopropionate. 5,6-Dihydrouracil + H2O <=> 3-Ureidopropionate (R02269, EC 3.5.2.2). Catalysed by dihydropyrimidinase: hydA (D9753_06180).
- 3-Ureidopropionate <=> beta-Alanine. 3-Ureidopropionate + H2O <=> beta-Alanine + CO2 + Ammonia (R00905, EC 3.5.1.6). Catalysed by beta-ureidopropionase: D9753_06190; beta-ureidopropionase / N-carbamoyl-L-amino-acid hydrolase: D9753_21150.
- 3-Aminopropanal => beta-Alanine. 3-Aminopropanal + NAD+ + H2O <=> beta-Alanine + NADH + H+ (R00904, EC 1.2.1.3). Catalysed by aldehyde dehydrogenase (NAD+): D9753_11335, D9753_13305, D9753_15700, D9753_28290, D9753_33025.
- 4-Aminobutyraldehyde => 4-Aminobutanoate. 4-Aminobutyraldehyde + NAD+ + H2O <=> 4-Aminobutanoate + NADH + H+ (R02549, EC 1.2.1.3). Catalysed by aldehyde dehydrogenase (NAD+): D9753_11335, D9753_13305, D9753_15700, D9753_28290, D9753_33025.

## Compounds on the reference map, across all species
Acetyl-CoA; L-Aspartate; Malonyl-CoA; beta-Alanine; Propanoyl-CoA; Uracil; L-Histidine; 3-Oxopropanoate; Spermidine; 4-Aminobutanoate; Malonate; Carnosine; 5,6-Dihydrouracil; 4-Aminobutyraldehyde; Spermine; Propynoate; Pantothenate; Propenoyl-CoA; 1,3-Diaminopropane; 3-Hydroxypropanoate; N-Acetyl-beta-alanine; beta-Alanyl-N(pi)-methyl-L-histidine; beta-Alanyl-CoA; 3-Ureidopropionate; D-4'-Phosphopantothenate; Quinolinate; beta-Alanyl-L-arginine; beta-Alanyl-L-lysine; 3-Aminopropanal; 3-Hydroxypropionyl-CoA; beta-Nitropropanoate; 3-Aminopropiononitrile

## Related pathways
- Fatty acid biosynthesis; Pyrimidine metabolism; Alanine, aspartate and glutamate metabolism; Arginine and proline metabolism; Cyanoamino acid metabolism; Propanoate metabolism; Pantothenate and CoA biosynthesis
